UDP-α-D-glucuronate biosynthesis (from UDP-glucose)

Organism: Chromochloris zofingiensis
Source: CzofingiensisCyc enzyme list, placed on PMN pathways by enzyme name (computationally predicted pathway/genome database)

Identifier: PWY-7346
Synonyms: UDP-α-D-glucuronate biosynthesis; UDP-glucuronic acid biosynthesis (from UDP-glucose); UDP-GlcA biosynthesis
Pathway class: UDP-sugar Biosynthesis
Part of: UDP-α-D-xylose biosynthesis
Linked pathways: UDP-α-D-glucose -> UDP-α-D-glucose biosynthesis I
Evidence in the reference record: experimental

Summary (from the reference record of this pathway):
General Background UDP-α-D-glucuronate is a common compound found in all kingdoms of life. In some Gram-negative bacteria it is a precursor for synthesis of the O-antigen, a component of the outer membrane lipopolysaccharides (see superpathway of UDP-glucose-derived O-antigen building blocks biosynthesis), or of cell wall components such as colanic acid (see colanic acid building blocks biosynthesis). In some Gram-positive bacteria it is involved in the synthesis of the capsular polysaccharide [PMID 7929009]. In plants a large amount of the cell-wall biomass is derived from UDP-α-D-glucuronate through the complex interconversion of nucleotide sugars (for review see [PMID 15134748]). UDP-α-D-glucuronate is converted to a number of other sugars including UDP-α-D-galacturonate, UDP-α-D-xylose and UDP-β-L-arabinopyranose (see UDP-sugars interconversion), which form diverse plant cell wall hemicellulose polymers. In animals UDP-α-D-glucuronate is an intermediate in the synthesis of L-ascorbate by certain organsisms (see L-ascorbate biosynthesis IV and L-ascorbate biosynthesis V). The other anomeric form, β-D-glucuronate, is found in glycosaminoglycan side chains of proteoglycan core proteins and polymers, such as hyaluronan and chondroitin sulfate. It is also the substrate for liver glucuronosyltransferases that glucuronidate xenobiotics and some endogenous compounds in an important pathway for the metabolism of toxins and drugs. The resulting glucuronides are rapidly excreted through the biliary tract or kidneys (in [PMID 9737970]). About This Pathway The most common route for formation of UDP-α-D-glucuronate is by the hydroxylation of UDP-α-D-glucose, catalyzed by EC 1.1.1.22, UDP-glucose 6-dehydrogenase. A second route has been observed in plants, starting with the polyol myo-inositol (see UDP-α-D-glucuronate biosynthesis (from myo-inositol)).

Steps:
1. UDP-α-D-glucose + H2O + 2 NAD+ => UDP-α-D-glucuronate + 2 NADH + 3 H+ (EC 1.1.1.22; UGD-RXN)
   enzyme: UDP-glucose 6-dehydrogenase, encoded by UNPLg00238, Cz19g03190, Cz19g03180, Cz15g03170, Cz15g03160

Genes (5): UNPLg00238, Cz19g03190, Cz19g03180, Cz15g03170, Cz15g03160
